A KEGG organism pathway
Organism: Providencia xihuensis (Prokaryotes > Bacteria > Enterobacteria > Providencia)
The steps and any description are KEGG's general ones. This genome's genes are matched to them by orthology.
Only part of this genome's gene assignments is listed here.

## Reactions
D-Glucose 1-phosphate => dTDP-glucose. dTTP + D-Glucose 1-phosphate <=> Diphosphate + dTDP-glucose (R02328, EC 2.7.7.24). Catalysed by glucose-1-phosphate thymidylyltransferase: rfbA (ACE2AL_19220).
dTDP-glucose => dTDP-4-oxo-6-deoxy-D-glucose. dTDP-glucose <=> dTDP-4-oxo-6-deoxy-D-glucose + H2O (R06513, EC 4.2.1.46). Catalysed by dTDP-glucose 4,6-dehydratase: rffG (ACE2AL_19225).

This pathway is Acarbose and validamycin biosynthesis - Providencia xihuensis.
KEGG pathway pxh00525
Class: Metabolism > Biosynthesis of other secondary metabolites
